Organism: Sphingomonas mucosissima. Proteins placed by automatic annotation (unreviewed entries).

Sub-pathway: 7,8-dihydrofolate from 2-amino-4-hydroxy-6-hydroxymethyl-7,8-dihydropteridine diphosphate and 4-aminobenzoate
Step 1 of 2: dihydropteroate synthase (EC 2.5.1.15). Genes: folP (SPMU_33370, A0A245ZDL7)
  (7,8-dihydropterin-6-yl)methyl diphosphate + 4-aminobenzoate = 7,8-dihydropteroate + diphosphate [RHEA:19949]

Sub-pathway: 5,6,7,8-tetrahydrofolate from 7,8-dihydrofolate
Step 1 of 1: dihydrofolate reductase (EC 1.5.1.3). Genes: dhfrIII (SPMU_15410, A0A245ZLD2)
  (6S)-5,6,7,8-tetrahydrofolate + NADP(+) = 7,8-dihydrofolate + NADPH + H(+) [RHEA:15009]

Pathway: tetrahydrofolate biosynthesis (cofactor biosynthesis) in Sphingomonas mucosissima.
